IMP biosynthesis via salvage pathway in Moraxella bovoculi 237

Class: Purine metabolism. Proteins placed by automatic annotation (unreviewed entries).

Sub-pathway: IMP from hypoxanthine
Step 1 of 1: hypoxanthine phosphoribosyltransferase (EC 2.4.2.8). Genes: MBO_00640 (A0A066UE75)
  GMP + diphosphate = guanine + 5-phospho-alpha-D-ribose 1-diphosphate [RHEA:25424]
  IMP + diphosphate = hypoxanthine + 5-phospho-alpha-D-ribose 1-diphosphate [RHEA:17973]
